Terpenoid backbone biosynthesis - Arcobacter cloacae
KEGG pathway aclo00900
Organism: Arcobacter cloacae (Prokaryotes > Bacteria > Campylobacterota > Arcobacter)
Projected from a reference pathway through KEGG orthologs, so not all of it need apply to this organism.
Class: Metabolism > Metabolism of terpenoids and polyketides

[C5 isoprenoid biosynthesis, non-mevalonate pathway (module M00096, partly present)]
(1) D-Glyceraldehyde 3-phosphate + Pyruvate <=> 1-Deoxy-D-xylulose 5-phosphate. Pyruvate + D-Glyceraldehyde 3-phosphate <=> 1-Deoxy-D-xylulose 5-phosphate + CO2 (R05636, EC 2.2.1.7). Catalysed by 1-deoxy-D-xylulose-5-phosphate synthase: dxs (ACLO_2417).
(2) 1-Deoxy-D-xylulose 5-phosphate => 2-C-Methyl-D-erythritol 4-phosphate. 2-C-Methyl-D-erythritol 4-phosphate + NADP+ <=> 1-Deoxy-D-xylulose 5-phosphate + NADPH + H+ (R05688, EC 1.1.1.267). Catalysed by 1-deoxy-D-xylulose-5-phosphate reductoisomerase: dxr (ACLO_0191).
(3) 2-C-Methyl-D-erythritol 4-phosphate => 4-(Cytidine 5'-diphospho)-2-C-methyl-D-erythritol. 2-C-Methyl-D-erythritol 4-phosphate + CTP <=> 4-(Cytidine 5'-diphospho)-2-C-methyl-D-erythritol + Diphosphate (R05633, EC 2.7.7.60). Catalysed by 2-C-methyl-D-erythritol 4-phosphate cytidylyltransferase / 2-C-methyl-D-erythritol 2,4-cyclodiphosphate synthase: ispDF (ACLO_0121).
(4) 4-(Cytidine 5'-diphospho)-2-C-methyl-D-erythritol => 2-Phospho-4-(cytidine 5'-diphospho)-2-C-methyl-D-erythritol. 4-(Cytidine 5'-diphospho)-2-C-methyl-D-erythritol + ATP <=> 2-Phospho-4-(cytidine 5'-diphospho)-2-C-methyl-D-erythritol + ADP (R05634, EC 2.7.1.148). Catalysed by 4-diphosphocytidyl-2-C-methyl-D-erythritol kinase: ispE (ACLO_2397).
(5) 2-Phospho-4-(cytidine 5'-diphospho)-2-C-methyl-D-erythritol => 2-C-Methyl-D-erythritol 2,4-cyclodiphosphate. 2-Phospho-4-(cytidine 5'-diphospho)-2-C-methyl-D-erythritol <=> 2-C-Methyl-D-erythritol 2,4-cyclodiphosphate + CMP (R05637, EC 4.6.1.12). Catalysed by 2-C-methyl-D-erythritol 4-phosphate cytidylyltransferase / 2-C-methyl-D-erythritol 2,4-cyclodiphosphate synthase: ispDF.
(6) 2-C-Methyl-D-erythritol 2,4-cyclodiphosphate => 1-Hydroxy-2-methyl-2-butenyl 4-diphosphate. 2-C-Methyl-D-erythritol 2,4-cyclodiphosphate + 2 Reduced ferredoxin <=> 1-Hydroxy-2-methyl-2-butenyl 4-diphosphate + H2O + 2 Oxidized ferredoxin (R08689, EC 1.17.7.1). Catalysed by (E)-4-hydroxy-3-methylbut-2-enyl-diphosphate synthase: ispG (ACLO_0805). Alternatively: 1-Hydroxy-2-methyl-2-butenyl 4-diphosphate + H2O + Oxidized flavodoxin <=> 2-C-Methyl-D-erythritol 2,4-cyclodiphosphate + Reduced flavodoxin (R10859, EC 1.17.7.3). Catalysed by (E)-4-hydroxy-3-methylbut-2-enyl-diphosphate synthase: ispG.
(7) 1-Hydroxy-2-methyl-2-butenyl 4-diphosphate => Isopentenyl diphosphate. 1-Hydroxy-2-methyl-2-butenyl 4-diphosphate + 2 Reduced ferredoxin + 2 H+ <=> Isopentenyl diphosphate + 2 Oxidized ferredoxin + H2O (R05884, EC 1.17.7.4). Catalysed by 4-hydroxy-3-methylbut-2-en-1-yl diphosphate reductase: ispH (ACLO_2363).
(8) Isopentenyl diphosphate <=> Dimethylallyl diphosphate. Reaction R01123. No gene is listed for this step.

[C10-C20 isoprenoid biosynthesis, bacteria (module M00364, partly present)]
(1) Dimethylallyl diphosphate + Isopentenyl diphosphate => Geranyl diphosphate. Dimethylallyl diphosphate + Isopentenyl diphosphate <=> Diphosphate + Geranyl diphosphate (R01658, EC 2.5.1.1). Catalysed by geranylgeranyl diphosphate synthase, type II: ispA (ACLO_0555).
(2) Geranyl diphosphate + Isopentenyl diphosphate => trans,trans-Farnesyl diphosphate. Geranyl diphosphate + Isopentenyl diphosphate <=> Diphosphate + trans,trans-Farnesyl diphosphate (R02003, EC 2.5.1.10). Catalysed by geranylgeranyl diphosphate synthase, type II: ispA.
(3) trans,trans-Farnesyl diphosphate + Isopentenyl diphosphate => Geranylgeranyl diphosphate. trans,trans-Farnesyl diphosphate + Isopentenyl diphosphate <=> Diphosphate + Geranylgeranyl diphosphate (R02061, EC 2.5.1.29). Catalysed by geranylgeranyl diphosphate synthase, type II: ispA.

[Further reactions]
Acetyl-CoA <=> Acetoacetyl-CoA. 2 Acetyl-CoA <=> CoA + Acetoacetyl-CoA (R00238, EC 2.3.1.16, 2.3.1.9). Catalysed by acetyl-CoA C-acetyltransferase: fadI (ACLO_1633).
trans-Anhydromevalonate 5-phosphate => Isopentenyl phosphate. trans-Anhydromevalonate 5-phosphate <=> Isopentenyl phosphate + CO2 (R12895, EC 4.1.1.126). Catalysed by flavin prenyltransferase: ubiX (ACLO_1073).
1-Hydroxy-2-methyl-2-butenyl 4-diphosphate => Dimethylallyl diphosphate. Dimethylallyl diphosphate + 2 Oxidized ferredoxin + H2O <=> 1-Hydroxy-2-methyl-2-butenyl 4-diphosphate + 2 Reduced ferredoxin + 2 H+ (R08210, EC 1.17.7.4). Catalysed by 4-hydroxy-3-methylbut-2-en-1-yl diphosphate reductase: ispH.
trans,trans-Farnesyl diphosphate => di-trans,poly-cis-Undecaprenyl diphosphate. trans,trans-Farnesyl diphosphate + 8 Isopentenyl diphosphate <=> di-trans,poly-cis-Undecaprenyl diphosphate + 8 Diphosphate (R06447, EC 2.5.1.31). Catalysed by undecaprenyl diphosphate synthase: ispU (ACLO_2491).
trans,trans-Farnesyl diphosphate => all-trans-Octaprenyl diphosphate. trans,trans-Farnesyl diphosphate + 5 Isopentenyl diphosphate <=> all-trans-Octaprenyl diphosphate + 5 Diphosphate (R09248, EC 2.5.1.90). Catalysed by octaprenyl-diphosphate synthase: ispB (ACLO_0503).
